A KEGG organism pathway
Organism: Bradyrhizobium guangdongense (Prokaryotes > Bacteria > Alphaproteobacteria > Bradyrhizobium)
Projected from a reference pathway through KEGG orthologs, so not all of it need apply to this organism.

[Reactions]
* D-Ornithine <=> 5-Amino-2-oxopentanoic acid. D-Ornithine + 2-Oxo acid <=> 5-Amino-2-oxopentanoic acid + D-Amino acid (R02459, EC 2.6.1.21). Catalysed by D-alanine transaminase: X265_32215.
* D-Arginine <=> 5-Guanidino-2-oxopentanoate. D-Arginine + 2-Oxo acid <=> 5-Guanidino-2-oxopentanoate + D-Amino acid (R02924, EC 2.6.1.21). Catalysed by D-alanine transaminase: X265_32215.
* L-Alanine <=> D-Alanine (R00401, EC 5.1.1.1). Catalysed by alanine racemase: alr (X265_16955).
* D-Alanine <=> Pyruvate. D-Alanine + 2-Oxoglutarate <=> Pyruvate + D-Glutamate (R01148, EC 2.6.1.21). Catalysed by D-alanine transaminase: X265_32215.
* D-Alanine => D-Alanyl-D-alanine. ATP + 2 D-Alanine <=> ADP + Orthophosphate + D-Alanyl-D-alanine (R01150, EC 6.3.2.4). Catalysed by D-alanine-D-alanine ligase: X265_10955, X265_10215.
* D-Alanine <=> Pyruvate. D-Amino acid + Pyruvate <=> 2-Oxo acid + D-Alanine (R01344, EC 2.6.1.21). Catalysed by D-alanine transaminase: X265_32215.
* L-Aspartate <=> D-Aspartate (R00491, EC 5.1.1.13). Catalysed by aspartate racemase: X265_04135.
* D-Glutamine => D-Glutamate. D-Glutamine + H2O <=> D-Glutamate + Ammonia (R01579, EC 3.5.1.2). Catalysed by glutaminase: glsA (X265_23715); phosphoribosylformylglycinamidine synthase subunit PurQ / glutaminase: X265_15035.
* D-Glutamate => UDP-N-acetylmuramoyl-L-alanyl-D-glutamate. ATP + UDP-N-acetylmuramoyl-L-alanine + D-Glutamate <=> ADP + Orthophosphate + UDP-N-acetylmuramoyl-L-alanyl-D-glutamate (R02783, EC 6.3.2.9). Catalysed by UDP-N-acetylmuramoylalanine--D-glutamate ligase: X265_10185.
* N-Acetyl-D-glutamate <=> N-Acetyl-L-glutamate (R13097, EC 5.1.1.25). Catalysed by L-Ala-D/L-Glu epimerase / N-acetyl-D-glutamate racemase: X265_14215.
* L-Glutamate <=> D-Glutamate (R00260, EC 5.1.1.3). Catalysed by glutamate racemase: X265_15130.
* D-Phenylalanine => Phenylpyruvate. D-Phenylalanine + H2O + Quinone <=> Phenylpyruvate + Ammonia + Hydroquinone (R01374, EC 1.4.5.1). Catalysed by D-amino-acid dehydrogenase: X265_09145, X265_29960.
* D-Phenylalanine <=> Phenylpyruvate. D-Phenylalanine + 2-Oxoglutarate <=> Phenylpyruvate + D-Glutamate (R01582, EC 2.6.1.21). Catalysed by D-alanine transaminase: X265_32215.
* LL-2,6-Diaminoheptanedioate <=> meso-2,6-Diaminoheptanedioate (R02735, EC 5.1.1.7). Catalysed by diaminopimelate epimerase: X265_01880.
* meso-2,6-Diaminoheptanedioate => L-Lysine. meso-2,6-Diaminoheptanedioate <=> L-Lysine + CO2 (R00451, EC 4.1.1.20). Catalysed by diaminopimelate decarboxylase: lysA (X265_33040).
* D-Lysine => 6-Amino-2-oxohexanoate. D-Lysine + 2-Oxo acid <=> 6-Amino-2-oxohexanoate + D-Amino acid (R02851, EC 2.6.1.21). Catalysed by D-alanine transaminase: X265_32215.

Name of this pathway: D-Amino acid metabolism - Bradyrhizobium guangdongense
KEGG pathway bgq00470
Class: Metabolism > Metabolism of other amino acids
